One subsystem of Path2Models BMID000000142524, a genome-scale metabolic model of Erwinia pyrifoliae (strain DSM 12163 / CIP 106111 / Ep16/96): 3 reactions and 4 genes.
The model assigns no subsystems; reactions are grouped by the KEGG pathway of their KEGG reaction, so a group may be only a fragment of its pathway. Arrows are two-way because the pipeline did not curate directions.

1. L-Valine:2-oxoglutarate aminotransferase, EC 2.6.1.42, 2.6.1.6
   3-methyl-2-oxobutanoate + L-glutamate <=> L-valine zwitterion + 2-oxoglutarate  (intracellular)
   Genes: EPYR_00181 or EPYR_01532 or EPYR_01341 or EPYR_03945

2. L-Isoleucine:2-oxoglutarate aminotransferase, EC 2.6.1.42, 2.6.1.67
   2-oxoglutarate + L-isoleucine zwitterion <=> (S)-3-methyl-2-oxovalerate + L-glutamate  (intracellular)
   Genes: EPYR_00181 or EPYR_01532

3. L-Leucine:2-oxoglutarate aminotransferase, EC 2.6.1.42, 2.6.1.6, 2.6.1.67
   4-methyl-2-oxopentanoate + L-glutamate <=> L-leucine zwitterion + 2-oxoglutarate  (intracellular)
   Genes: EPYR_00181 or EPYR_01532

Genes: EPYR_00181, EPYR_01532, EPYR_01341, EPYR_03945

Subsystem: Glucosinolate biosynthesis